MapMan bin: Phytohormone action > signalling peptides > NCRP (non-cysteine-rich-peptide) category > phytosulfokine activity > pythosulfokine precursor polypeptide (PSK)
Species: Oryza sativa ssp. indica
Database: MapMan bin assignment (PLAZA 5.0)
Identifier: 11.10.1.2.1
Parent bin: Phytohormone action > signalling peptides > NCRP (non-cysteine-rich-peptide) category > phytosulfokine activity

Genes assigned to this bin (6):
- OsR498G0305519700.01
- OsR498G0306779900.01
- OsR498G0613016200.01
- OsR498G1119418100.01
- OsR498G1120348100.01
- OsR498G1220938900.01
